Tetrahydrofolate interconversion in Liberibacter crescens BT-1

Class: One-carbon metabolism. Proteins placed by automatic annotation (unreviewed entries).

Member: glycine hydroxymethyltransferase (EC 2.1.2.1); D-alanine 2-hydroxymethyltransferase (EC 2.1.2.7). Genes: glyA (B488_10890, L0EXI5)
  (6R)-5,10-methylene-5,6,7,8-tetrahydrofolate + glycine + H2O = (6S)-5,6,7,8-tetrahydrofolate + L-serine [RHEA:15481]
  (6R)-5,10-methylene-5,6,7,8-tetrahydrofolate + D-alanine + H2O = 2-methylserine + (6S)-5,6,7,8-tetrahydrofolate [RHEA:10064]
Member: methenyltetrahydrofolate cyclohydrolase (EC 3.5.4.9); methylenetetrahydrofolate dehydrogenase (NADP(+)) (EC 1.5.1.5). Genes: folD (B488_03910, L0EUN6)
  (6R)-5,10-methenyltetrahydrofolate + H2O = (6R)-10-formyltetrahydrofolate + H(+) [RHEA:23700]
  (6R)-5,10-methylene-5,6,7,8-tetrahydrofolate + NADP(+) = (6R)-5,10-methenyltetrahydrofolate + NADPH [RHEA:22812]
